Glycine cleavage in Candidatus Tachikawaea gelatinosa UwTKB

Genome GCF_000828815.1 (Gammaproteobacteria); 1 of 5 orthologous groups present.

- Lpd, Dihydrolipoyl dehydrogenase (COG1249; EC 1.8.1.4): TGUWTKB_RS01325 (WP_041062780.1, 478 aa)
  N(6)-[(R)-dihydrolipoyl]-L-lysyl-[protein] + NAD(+) = N(6)-[(R)-lipoyl]-L-lysyl-[protein] + NADH + H(+)
Not found in this genome: GcvP1 (COG0403), GcvP2 (COG1003), GcvT (COG0404), GcvH (COG0509)
